# Methane metabolism - Geosporobacter ferrireducens
KEGG pathway gfe00680
Organism: Geosporobacter ferrireducens (Prokaryotes > Bacteria > Clostridia > Geosporobacter)
Projected from a reference pathway through KEGG orthologs, so not all of it need apply to this organism.
Class: Metabolism > Energy metabolism

Methane is metabolized principally by methanotrophs and methanogens in the global carbon cycle. Methanotrophs consume methane as the only source of carbon, while methanogens produce methane as a metabolic byproduct. Methylotrophs, which are microorganisms that can obtain energy for growth by oxidizing one-carbon compounds, such as methanol and methane, are situated between methanotrophs and methanogens. Methanogens can obtain energy for growth by converting a limited number of substrates to methane under anaerobic conditions. Three types of methanogenic pathways are known: CO2 to methane, methanol to methane, and acetate to methane. Methanogens use 2-mercaptoethanesulfonate (CoM; coenzyme M) as the terminal methyl carrier in methanogenesis and have four enzymes for CoM biosynthesis. Coenzyme B-Coenzyme M heterodisulfide reductase (Hdr), requiring for the final reaction steps of methanogenic pathway, is divided into two types: cytoplasmic HdrABC in most methanogens and membrane-bound HdrED in Methanosarcina species. In methanotrophs and methyltrophs methane is oxidized to form formaldehyde, which is at the diverging point for further oxidation to CO2 for energy source and assimilation for biosynthesis. There are three pathways that convert formaldehyde to C2 or C3 compounds: serine pathway, ribulose monophosphate pathway, and xylulose monophosphate pathway. The first two pathways are found in prokaryotes and the third is found in yeast. As a special case of methylotrophs, various amines can be used as carbon sources in trimethylamine metabolism.

Serine biosynthesis, glycerate-3P => serine (module M00020, partly present)
Step 1: 3-Phospho-D-glycerate => 3-Phosphonooxypyruvate. 3-Phospho-D-glycerate + NAD+ <=> 3-Phosphonooxypyruvate + NADH + H+ (R01513, EC 1.1.1.95). Catalysed by D-3-phosphoglycerate dehydrogenase / 2-oxoglutarate reductase: Gferi_08320, Gferi_12790, Gferi_22585.
Step 2: 3-Phosphonooxypyruvate => O-Phospho-L-serine. Reaction R04173. No gene is listed for this step.
Step 3: O-Phospho-L-serine => L-Serine. O-Phospho-L-serine + H2O <=> L-Serine + Orthophosphate (R00582, EC 3.1.3.3). Catalysed by phosphoserine phosphatase: Gferi_17700; phosphoserine phosphatase: Gferi_00045, Gferi_27320.

Formaldehyde assimilation, ribulose monophosphate pathway (module M00345, partly present)
Step 1: D-Ribulose 5-phosphate + Formaldehyde => D-arabino-Hex-3-ulose 6-phosphate. Reaction R05338. No gene is listed for this step.
Step 2: D-arabino-Hex-3-ulose 6-phosphate => D-Fructose 6-phosphate. Reaction R05339. No gene is listed for this step.
Step 3: D-Fructose 6-phosphate => D-Fructose 1,6-bisphosphate. ATP + D-Fructose 6-phosphate <=> ADP + D-Fructose 1,6-bisphosphate (R00756, EC 2.7.1.11). Catalysed by 6-phosphofructokinase 1: Gferi_20950; ATP-dependent phosphofructokinase / diphosphate-dependent phosphofructokinase: Gferi_19765.
Step 4: D-Fructose 1,6-bisphosphate <=> D-Glyceraldehyde 3-phosphate. D-Fructose 1,6-bisphosphate <=> Glycerone phosphate + D-Glyceraldehyde 3-phosphate (R01068, EC 4.1.2.13). Catalysed by fructose-bisphosphate aldolase, class II: Gferi_22610, Gferi_24010, Gferi_25020.

Further reactions
* Glycine => L-Serine. 5,10-Methylenetetrahydrofolate + Glycine + H2O <=> Tetrahydrofolate + L-Serine (R00945, EC 2.1.2.1). Catalysed by glycine hydroxymethyltransferase: Gferi_09965, Gferi_26720.
* Hydroxypyruvate => D-Glycerate. D-Glycerate + NAD+ <=> Hydroxypyruvate + NADH + H+ (R01388, EC 1.1.1.29). Catalysed by glycerate dehydrogenase: Gferi_18365.
* 2-Phospho-D-glycerate <=> Phosphoenolpyruvate. 2-Phospho-D-glycerate <=> Phosphoenolpyruvate + H2O (R00658, EC 4.2.1.11). Catalysed by enolase 1/2/3: Gferi_24465.
* CO2 => Formylmethanofuran. Formylmethanofuran + 2 Oxidized ferredoxin + H2O <=> Methanofuran + 2 Reduced ferredoxin + CO2 + 2 H+ (R03015, EC 1.2.7.12). Catalysed by formylmethanofuran dehydrogenase subunit E: Gferi_12525.
* Acetate <=> Acetyl phosphate. ATP + Acetate <=> ADP + Acetyl phosphate (R00315, EC 2.7.2.1). Catalysed by acetate kinase: Gferi_01605.
* Acetyl phosphate <=> Acetyl-CoA. Acetyl-CoA + Orthophosphate <=> CoA + Acetyl phosphate (R00230, EC 2.3.1.8). Catalysed by phosphate acetyltransferase: Gferi_08235.
* Acetyl-CoA => 5-Methyl-5,6,7,8-tetrahydromethanopterin. Acetyl-CoA + 5,6,7,8-Tetrahydromethanopterin <=> CoA + 5-Methyl-5,6,7,8-tetrahydromethanopterin + CO (R09096). Catalysed by acetyl-CoA decarbonylase/synthase, CODH/ACS complex subunit delta: Gferi_06330; acetyl-CoA decarbonylase/synthase, CODH/ACS complex subunit gamma: Gferi_06325.
* Dimethylamine => 2-(Methylthio)ethanesulfonate. Dimethylamine + Coenzyme M <=> 2-(Methylthio)ethanesulfonate + Methylamine (R09999, EC 2.1.1.247, 2.1.1.249). Catalysed by dimethylamine corrinoid protein: Gferi_19330.
* Trimethylamine => 2-(Methylthio)ethanesulfonate. Trimethylamine + Coenzyme M <=> 2-(Methylthio)ethanesulfonate + Dimethylamine (R09124, EC 2.1.1.250). Catalysed by trimethylamine---corrinoid protein Co-methyltransferase: Gferi_04535, Gferi_04550, Gferi_07825, Gferi_15420, Gferi_15425; trimethylamine corrinoid protein: Gferi_19945.
* D-Fructose 1,6-bisphosphate => D-Fructose 6-phosphate. D-Fructose 1,6-bisphosphate + H2O <=> D-Fructose 6-phosphate + Orthophosphate (R00762, EC 3.1.3.11). Catalysed by fructose-1,6-bisphosphatase II: Gferi_11180, Gferi_11185.
* CO2 <=> CO. CO + H2O + 2 Oxidized ferredoxin <=> CO2 + 2 Reduced ferredoxin + 2 H+ (R07157, EC 1.2.7.4). Catalysed by anaerobic carbon-monoxide dehydrogenase iron sulfur subunit: Gferi_16245, Gferi_24860; anaerobic carbon-monoxide dehydrogenase catalytic subunit: Gferi_05255, Gferi_06375, Gferi_11835, Gferi_24855.
* CO => Acetyl-CoA. Acetyl-CoA + Tetrahydrosarcinapterin <=> CoA + 5-Methyl-H4SPT + CO (R10219). Catalysed by acetyl-CoA decarbonylase/synthase, CODH/ACS complex subunit delta: Gferi_06330; acetyl-CoA decarbonylase/synthase, CODH/ACS complex subunit gamma: Gferi_06325.
* L-Serine => 5,10-Methylenetetrahydromethanopterin. L-Serine + 5,6,7,8-Tetrahydromethanopterin <=> 5,10-Methylenetetrahydromethanopterin + Glycine + H2O (R09099, EC 2.1.2.1). Catalysed by glycine hydroxymethyltransferase: Gferi_09965, Gferi_26720.
* 2-Phospho-D-glycerate <=> 3-Phospho-D-glycerate (R01518, EC 5.4.2.12). Catalysed by 2,3-bisphosphoglycerate-independent phosphoglycerate mutase: Gferi_20250; 2,3-bisphosphoglycerate-independent phosphoglycerate mutase: Gferi_18710.
* Formate => CO2. Formate + NAD+ <=> H+ + CO2 + NADH (R00519, EC 1.17.1.9). Catalysed by formate dehydrogenase major subunit: Gferi_19915; formate dehydrogenase subunit gamma: Gferi_06040.
* Formylmethanofuran => Formate. Formylmethanofuran + H2O <=> Formate + Methanofuran (R08060, EC 1.2.7.12). Catalysed by formylmethanofuran dehydrogenase subunit E: Gferi_12525.
* Acetyl-CoA => Pyruvate. 2 Reduced ferredoxin + Acetyl-CoA + CO2 + 2 H+ <=> 2 Oxidized ferredoxin + Pyruvate + CoA (R01196, EC 1.2.7.1). Catalysed by pyruvate ferredoxin oxidoreductase alpha subunit: porA (Gferi_12280); pyruvate ferredoxin oxidoreductase beta subunit: Gferi_12275; pyruvate ferredoxin oxidoreductase delta subunit: Gferi_12285; pyruvate ferredoxin oxidoreductase gamma subunit: Gferi_12290.
* Methylamine => N-Methyl-L-glutamate. Methylamine + L-Glutamate <=> Ammonia + N-Methyl-L-glutamate (R01586, EC 2.1.1.21). Catalysed by methylamine---glutamate N-methyltransferase subunit C: Gferi_11800.

Compounds on the reference map, across all species
CO2; Pyruvate; Acetyl-CoA; Acetate; Oxaloacetate; Glycine; Glyoxylate; Formate; L-Serine; Formaldehyde; Phosphoenolpyruvate; L-Tyrosine; D-Fructose 6-phosphate; Tetrahydrofolate; Glycerone phosphate; D-Glyceraldehyde 3-phosphate; Methanol; 5,10-Methylenetetrahydrofolate; (S)-Malate; Hydroxypyruvate; Glycerone; 3-Phospho-D-glycerate; D-Ribulose 5-phosphate; Methylamine; Acetyl phosphate; D-Xylulose 5-phosphate; CO; D-Glycerate; 2-Oxoadipate; D-Fructose 1,6-bisphosphate; Tyramine; Dimethylamine; Trimethylamine; Sulfoacetaldehyde; 2-Phospho-D-glycerate; Methanofuran; Coenzyme F420; Formylmethanofuran; O-Phospho-L-serine; S-Formylglutathione; N-Methyl-L-glutamate; Reduced coenzyme F420; Trimethylamine N-oxide; 5,6,7,8-Tetrahydromethanopterin; 5-Formyl-5,6,7,8-tetrahydromethanopterin; Methane; 3-Phosphonooxypyruvate; Coenzyme M; 2-(Methylthio)ethanesulfonate; 5,10-Methenyltetrahydromethanopterin; L-Malyl-CoA; 5,10-Methylenetetrahydromethanopterin; 5-Methyl-5,6,7,8-tetrahydromethanopterin; Coenzyme B; 5-Amino-6-(1-D-ribitylamino)uracil; Coenzyme M 7-mercaptoheptanoylthreonine-phosphate heterodisulfide; 3-Sulfopyruvate; D-arabino-Hex-3-ulose 6-phosphate; (2R)-O-Phospho-3-sulfolactate; (2R)-3-Sulfolactate; S-(Hydroxymethyl)glutathione; (R)-(Homo)2-citrate; 2-Oxopimelate; 2-Oxosuberate; 7-Oxoheptanoic acid; 7-Mercaptoheptanoic acid; 7-Mercaptoheptanoylthreonine; (-)-threo-Iso(homo)2-citrate; (R)-(Homo)3-citrate; (-)-threo-Iso(homo)3-citrate; 5-Methyl-H4SPT; Tetrahydrosarcinapterin; Coenzyme F420-3; Coenzyme F420-1; Coenzyme F420-0; 7,8-Didemethyl-8-hydroxy-5-deazariboflavin; (2S)-Lactyl-2-diphospho-5'-guanosine; (2S)-2-Phospholactate; cis-(Homo)2-aconitate; cis-(Homo)3-aconitate; gamma-Glutamyltyramine; (5-Formylfuran-3-yl)methyl phosphate; [5-(Aminomethyl)furan-3-yl]methyl phosphate; [5-(Aminomethyl)furan-3-yl]methyl diphosphate; (4-{4-[2-(gamma-L-Glutamylamino)ethyl]phenoxymethyl}furan-2-yl)methanamine; 5-Amino-5-(4-hydroxybenzyl)-6-(D-ribitylimino)-5,6-dihydrouracil; Dehydro coenzyme F420-0; Enolpyruvoyl-2-diphospho-5'-guanosine

Related pathways
* Glycolysis / Gluconeogenesis; Pentose phosphate pathway; Glycine, serine and threonine metabolism; Lysine biosynthesis; Glyoxylate and dicarboxylate metabolism; Other carbon fixation pathways; Riboflavin metabolism; Folate biosynthesis; Nitrogen metabolism; Sulfur metabolism
